EMBL GEMs Paenibacillus stellifer DSM 14472: Mannan Metabolism
Organism: Paenibacillus stellifer DSM 14472
6 reactions and 2 genes.
The model file names no subsystems; reactions are grouped by the subsystem or pathway that their identifiers have in BiGG, VMH, KEGG or MetaCyc, so a group may be only a fragment of its pathway.

reaction | equation | compartment | EC | gene rule | PMID
GALMAN600a_e: Hydrolysis of galactomannan (extracellular) | 149 H2O + Galactomannan (n=600 repeat units mannose, alpha-1,4 man) => 150 Galactomannan(n=4 repeat units mannose, alpha-1,4 man) | extracellular space | - | WP_038694566.1 | -
GALMAN600b_e: Hydrolysis of galactomannan (extracellular) | 99 H2O + Galactomannan (n=600 repeat units mannose, alpha-1,4 man) => 100 Galactomannan(n=6 repeat units mannose, alpha-1,4 man) | extracellular space | - | WP_038694566.1 | -
GALMAN600c_e: Hydrolysis of galactomannan (extracellular) | 124 H2O + Galactomannan (n=600 repeat units mannose, alpha-1,4 man) => 75 Galactomannan(n=4 repeat units mannose, alpha-1,4 man) + 50 Galactomannan(n=6 repeat units mannose, alpha-1,4 man) | extracellular space | - | WP_038694566.1 | -
GLCMAN600a_e: Hydrolysis of glucomannan (extracellular) | 149 H2O + Glucomannan (n=600 repeat units, glc beta-1,4 man) => 150 Glucomannan (n=4 repeat units, glc beta-1,4 man) | extracellular space | - | WP_038693752.1 and WP_038694566.1 | -
GLCMAN600b_e: Hydrolysis of glucomannan (extracellular) | 99 H2O + Glucomannan (n=600 repeat units, glc beta-1,4 man) => 100 Glucomannan (n=6 repeat units, glc beta-1,4 man) | extracellular space | - | WP_038693752.1 and WP_038694566.1 | -
GLCMAN600c_e: Hydrolysis of glucomannan (extracellular) | 124 H2O + Glucomannan (n=600 repeat units, glc beta-1,4 man) => 75 Glucomannan (n=4 repeat units, glc beta-1,4 man) + 50 Glucomannan (n=6 repeat units, glc beta-1,4 man) | extracellular space | - | WP_038693752.1 and WP_038694566.1 | -

Genes: WP_038694566.1, WP_038693752.1